Organism: Halorhodospira halophila SL1. Proteins placed by automatic annotation (unreviewed entries).

Sub-pathway: L-proline from L-glutamate 5-semialdehyde
Step 1 of 1: pyrroline-5-carboxylate reductase (EC 1.5.1.2). Genes: proC (Hhal_0946, A1WVL0)
  L-proline + NAD(+) = (S)-1-pyrroline-5-carboxylate + NADH + 2 H(+) [RHEA:14105]
  L-proline + NADP(+) = (S)-1-pyrroline-5-carboxylate + NADPH + 2 H(+) [RHEA:14109]

Pathway: L-proline biosynthesis (amino-acid biosynthesis) in Halorhodospira halophila SL1.
